AMP biosynthesis via salvage pathway in Thermosinus thermophiluss DSM 23256

Class: Purine metabolism. Proteins placed by automatic annotation (unreviewed entries).

Sub-pathway: AMP from ADP
Step 1 of 1: adenylate kinase (EC 2.7.4.3). Genes: adk (SAMN05660235_01826, A0A1G7LPF3)
  AMP + ATP = 2 ADP [RHEA:12973]

Sub-pathway: AMP from adenine
Step 1 of 1: adenine phosphoribosyltransferase (EC 2.4.2.7). Genes: apt (SAMN05660235_00489, A0A1G7IEK2)
  AMP + diphosphate = 5-phospho-alpha-D-ribose 1-diphosphate + adenine [RHEA:16609]
